Flp/Tad pili in Candidatus Woesebacteria bacterium GW2011 GWF1 31 35

Genome GCA_001029755.1 (Other_Bacteria); 1 of 12 orthologous groups present.

- TadD, Flp/Tad pilus assembly pilotin TadD, contains TPR repeats (COG5010): UR17_C0001G0507 (AKM83295.1, 969 aa)
Not found in this genome: CpaA (COG4960), CpaB (COG3745), CpaC (COG4964), CpaE (COG4963), CpaF (COG4962), Flp (COG3847), RcpB (COG6008), TadB (COG4965), TadC (COG2064), TadE (COG4961), TadF (COG6007)
